Urea cycle in Stenotrophomonas acidaminiphila

Class: Nitrogen metabolism. Proteins placed by automatic annotation (unreviewed entries).

Sub-pathway: L-ornithine and urea from L-arginine
Step 1 of 1: arginase (EC 3.5.3.1). Genes: arcA_2 (AOT14_33520, A0A0S1B3Q2)
  L-arginine + H2O = urea + L-ornithine [RHEA:20569]
